EMBL GEMs Chlamydia muridarum str Nigg: Transport, Outer Membrane
Organism: Chlamydia muridarum str Nigg
5 reactions and 1 gene.
The model file names no subsystems; reactions are grouped by the subsystem or pathway that their identifiers have in BiGG, VMH, KEGG or MetaCyc, so a group may be only a fragment of its pathway.

- Guanine [extracellular space] <-> Guanine [periplasm]. Guanine transport via diffusion (extracellular to periplasm), encoded by WP_010231856.1.
- KDO(2)-lipid IV(A) [periplasm] -> KDO(2)-lipid IV(A) [extracellular space]. KDO(2)-lipid IV A transport via vector (periplasm to extracellular), no gene assigned.
- Oxalate [extracellular space] <-> Oxalate [periplasm]. Oxalate:Formate antiporter (extracellular to periplasm), encoded by WP_010231856.1.
- Protoheme [periplasm] -> Protoheme [extracellular space]. Protoheme transport irreversible out via diffusion (periplasm to extracellular), no gene assigned.
- Toluene [extracellular space] <-> Toluene [periplasm]. Toluene  outer membrane porin transport, encoded by WP_010231856.1.